# Peroxisome - Pseudorhodoplanes sinuspersici
KEGG pathway psin04146
Organism: Pseudorhodoplanes sinuspersici (Prokaryotes > Bacteria > Alphaproteobacteria > Pseudorhodoplanes)
Genes are placed on KEGG's reference pathway by orthology. The organism may not use every step.
Class: Cellular Processes > Transport and catabolism

Genes
  CAK95_23535: hypothetical protein [K01796; EC 5.1.99.4]
  CAK95_28790: hypothetical protein [K01796; EC 5.1.99.4]
  CAK95_08350: AMP-dependent synthetase [K01897; EC 6.2.1.3]
  CAK95_11520: AMP-dependent synthetase [K01897; EC 6.2.1.3]
  CAK95_12980: long-chain fatty acid--CoA ligase [K01897; EC 6.2.1.3]
  CAK95_16010: hypothetical protein [K01897; EC 6.2.1.3]
  CAK95_28625: AMP-dependent synthetase [K01897; EC 6.2.1.3]
  CAK95_06590: NADH pyrophosphatase [K03426; EC 3.6.1.22]
  CAK95_13665: MCD, Malonyl-CoA decarboxylase MCD [K01578; EC 4.1.1.9]
  CAK95_09735: serine--glyoxylate aminotransferase [K00830; EC 2.6.1.44, 2.6.1.45, 2.6.1.51]
  CAK95_26515: isocitrate dehydrogenase (NADP(+)) [K00031; EC 1.1.1.42]
  CAK95_26535: isocitrate dehydrogenase [K00031; EC 1.1.1.42]
  CAK95_17090: hydroxymethylglutaryl-CoA lyase [K01640; EC 4.1.3.4]
  CAK95_18785: superoxide dismutase [K04564; EC 1.15.1.1]
  CAK95_23720: superoxide dismutase [K04564; EC 1.15.1.1]
